One subsystem of AGORA2 Acinetobacter calcoaceticus RUH2202, a genome-scale metabolic model of Acinetobacter calcoaceticus RUH2202, version 2.01: 13 reactions and 24 genes.

reaction | equation | compartment | EC | gene rule | PMID
S-Alkyl-L-cysteine S-oxide alkyl-sulfenate-lyase | S-Alkyl-L-cysteine S-oxide <=> 2-aminoacrylic acid + Alkyl sulfenate | cytosol | - | WP_003653666.1 or HMPREF0012_RS11050 | -
Adenosine phosphosulfate reductase (Menaquinol) | Menaquinol 8 + Phosphoadenosine phosphosulfate => 2 H+ + Menaquinone 8 + adenosine 3,5-bismonophosphate(4-) + Sulfite | cytosol | 1.8.4.8 | 575585.3.3052_12.peg | -
sulfite reductase (NADPH2) | 5 H+ + 3 NADPH + Sulfite => 3 H2O + Hydrogen sulfide + 3 NADP+ | cytosol | 1.8.1.2 | 575585.3.2980_14.peg | -
Thiosulfate thiol sulfurtransferase | 2 Reduced glutathione + thiosulfate(2-) <=> Oxidized glutathione + Hydrogen sulfide + Sulfite | cytosol | - | HMPREF0012_RS03595 or WP_003651214.1 | -
thiol-containing-reductant:hydroperoxide oxidoreductase | 2 Aryl thiol + Hydroperoxide <=> H2O + alcohol + Oxidized thiol-containing reductant (R-S-S-R) | cytosol | - | WP_035357864.1 or WP_003651403.1 or WP_003650264.1 or ahpC | -
2-mercaptoethanesulfonate,acetoacetate:NADP+ oxidoreductase | Acetoacetate + Coenzyme M + NADP+ <=> CO2 + NADPH + 2-(2-Oxopropylthio)ethanesulfonate | cytosol | - | WP_003653277.1 | -
S-Methyl-3-phospho-1-thio-D-glycerate phosphohydrolase | H2O + S-Methyl-3-phospho-1-thio-D-glycerate <=> H+ + S-Methyl-1-thio-D-glycerate + phosphate | cytosol | - | HMPREF0012_RS10260 or HMPREF0012_RS13480 or WP_003654687.1 or WP_003655789.1 | -
Sulfoacetaldehyde acetyltransferase | phosphate + Sulfoacetaldehyde => Acetyl phosphate + H+ + Sulfite | cytosol | 2.3.3.15 | WP_003655705.1 or HMPREF0012_RS16960 | -
Sulfate adenyltransferase | ATP + GTP + H2O + sulfate => 5-adenylyl sulfate(2-) + GDP + phosphate + Diphosphate | cytosol | 2.7.7.4 | HMPREF0012_RS09370 and HMPREF0012_RS09365 | -
Taurine dioxygenase | 2-Oxoglutarate + O2 + Taurine => Aminoacetaldehyde + CO2 + H+ + Sulfite + Succinate | cytosol | 1.14.11.17 | HMPREF0012_RS03790 | -
FMN-dependent monooxygenase taurine | Reduced FMN + O2 + Taurine => Aminoacetaldehyde + FMN + H2O + H+ + Sulfite | cytosol | - | HMPREF0012_RS17190 or ssuD | -
AMP,sulfite:thioredoxin-disulfide oxidoreductase(adenosine-5-phosphosulfate-forming) | H2O + Phosphoadenosine phosphosulfate + Reduced thioredoxin => AMP + 2 H+ + phosphate + Sulfite + Oxidized thioredoxin | cytosol | 1.8.4.10 | HMPREF0012_RS16040 and HMPREF0012_RS16040 | -
Thioredoxin reductase (EC 1.8.1.9) | H+ + NADPH + Oxidized thioredoxin <=> NADP+ + Reduced thioredoxin | cytosol | 1.8.1.9 | HMPREF0012_RS10050 | -

Genes: WP_003653666.1, HMPREF0012_RS11050, 575585.3.3052_12.peg, WP_035357864.1, WP_003651403.1, WP_003650264.1, ahpC, WP_003653277.1, HMPREF0012_RS10260, HMPREF0012_RS13480, WP_003654687.1, WP_003655789.1, HMPREF0012_RS16040, WP_003655705.1, HMPREF0012_RS16960, HMPREF0012_RS09370, HMPREF0012_RS09365, 575585.3.2980_14.peg, HMPREF0012_RS03790, HMPREF0012_RS17190, ssuD, HMPREF0012_RS10050, HMPREF0012_RS03595, WP_003651214.1

Subsystem: Sulfur metabolism